# chaperone mediated autophagy pathway

Organism: Canis lupus familiaris
Source: Rat Genome Database Pathway Ontology annotations
Evidence codes: ISO sequence orthology

Chaperone-mediated autophagy is a specific and selective pathway whereby chaperone complexes recognize substrates bearing a recognition sequence forming a chaperone/substrate complex recognized by translocators.

Genes annotated directly (12):
- CTSD (cathepsin D): ISO PMID:24323530
- EEF1A1 (eukaryotic translation elongation factor 1 alpha 1): ISO PMID:24281265
- CTSB (cathepsin B): ISO PMID:24323530
- BAG1 (BAG cochaperone 1): ISO PMID:25724482
- CTSL3 (cathepsin L family member 3): ISO PMID:24323530
- HSPA8 (heat shock protein family A (Hsp70) member 8): ISO PMID:24281265
- LAMP2 (lysosomal associated membrane protein 2): ISO PMID:24281265
- GFAP (glial fibrillary acidic protein): ISO PMID:24281265
- STIP1 (stress induced phosphoprotein 1): ISO PMID:25724482
- ST13 (ST13 Hsp70 interacting protein): ISO PMID:25724482
- DNAJB1 (DnaJ heat shock protein family (Hsp40) member B1): ISO PMID:25724482
- HSP90AA1 (heat shock protein 90 alpha family class A member 1): ISO PMID:25724482

Identifier: PW:0002401
Parent terms: is a cellular autophagy pathway
